Pentose phosphate pathway in Oceanospirillum multiglobuliferum

Class: Carbohydrate degradation. Proteins placed by automatic annotation (unreviewed entries).

Sub-pathway: D-ribose 5-phosphate from D-ribulose 5-phosphate (non-oxidative stage)
Step 1 of 1: ribose-5-phosphate isomerase (EC 5.3.1.6). Genes: rpiA (BTE48_14815, A0A1T4SDP0)
  aldehydo-D-ribose 5-phosphate = D-ribulose 5-phosphate [RHEA:14657]
